A KEGG organism pathway
Organism: Bifidobacterium pullorum subsp. gallinarum (Prokaryotes > Bacteria > Actinomycetota > Bifidobacterium)
Projected from a reference pathway through KEGG orthologs, so not all of it need apply to this organism.

Reaction sequence 1:
1. D-Glucose 1-phosphate => dTDP-glucose. dTTP + D-Glucose 1-phosphate <=> Diphosphate + dTDP-glucose (R02328, EC 2.7.7.24). Catalysed by glucose-1-phosphate thymidylyltransferase: rfbA (ESN35_01415).
2. dTDP-glucose => dTDP-4-oxo-6-deoxy-D-glucose. dTDP-glucose <=> dTDP-4-oxo-6-deoxy-D-glucose + H2O (R06513, EC 4.2.1.46). Catalysed by dTDP-glucose 4,6-dehydratase: rfbB (ESN35_01425).
3. dTDP-4-oxo-6-deoxy-D-glucose <=> dTDP-4-dehydro-beta-L-rhamnose (R06514, EC 5.1.3.13). Catalysed by dTDP-4-dehydrorhamnose 3,5-epimerase/reductase: ESN35_01420.
4. dTDP-4-dehydro-beta-L-rhamnose => dTDP-L-rhamnose. dTDP-L-rhamnose + NADP+ <=> dTDP-4-dehydro-beta-L-rhamnose + NADPH + H+ (R02777, EC 1.1.1.133). Catalysed by dTDP-4-dehydrorhamnose 3,5-epimerase/reductase: ESN35_01420.

This pathway is Polyketide sugar unit biosynthesis - Bifidobacterium pullorum subsp. gallinarum.
KEGG pathway bgx00523
Class: Metabolism > Metabolism of terpenoids and polyketides

Modules complete in this genome:
* dTDP-L-Rha biosynthesis, Glc-1P => dTDP-L-Rha (M00793)
